Nutrient uptake > phosphorus assimilation > phosphate signalling > regulatory protein (SPX)
Fragaria vesca, MapMan bin assignment (PLAZA 5.0)

Identifier: 25.3.1.2
Parent bin: Nutrient uptake > phosphorus assimilation > phosphate signalling

Genes assigned to this bin (5):
- FvH4_1g03200
- FvH4_2g29180
- FvH4_6g48080
- FvH4_7g11060
- FvH4_7g11061
